Organism: Streptomyces jeddahensis. Proteins placed by automatic annotation (unreviewed entries).

Sub-pathway: sn-glycerol 3-phosphate from glycerol
Step 1 of 1: glycerol kinase (EC 2.7.1.30). Genes: glpK_4 (STSP_58380, A0A177HJL7), glpK_3 (STSP_54440, A0A177HKJ8), glpK_1 (STSP_40670, A0A177HNY5), glpK_2 (STSP_40970, A0A177HP14)
  glycerol + ATP = sn-glycerol 3-phosphate + ADP + H(+) [RHEA:21644]

Pathway: glycerol degradation via glycerol kinase pathway (polyol metabolism) in Streptomyces jeddahensis.
